Organism: Olea europaea
Source: MapMan bin assignment (PLAZA 5.0)

Genes assigned to this bin (4):
Oeu003555.1, Oeu056522.1, Oeu059137.1, Oeu000751.1

MapMan bin: Nutrient uptake > nitrogen assimilation > systemic nitrogen signalling > CEP-receptor kinase (CEPR)
Identifier: 25.1.1.2
Parent bin: Nutrient uptake > nitrogen assimilation > systemic nitrogen signalling
